# RNA processing > organelle machinery > RNA modification > C-to-U RNA editing > PPR-type RNA editing factor activities > RNA editing factor (POCO)

Organism: Oryza sativa ssp. japonica
Source: MapMan bin assignment (PLAZA 5.0)

Genes assigned to this bin (2):
- LOC4326909 (pentatricopeptide repeat-containing protein At1g80270, mitochondrial)
- LOC4351621 (pentatricopeptide repeat-containing protein At1g80270, mitochondrial)

Identifier: 16.11.3.3.4.20
Parent bin: RNA processing > organelle machinery > RNA modification > C-to-U RNA editing > PPR-type RNA editing factor activities
